MapMan bin: Phytohormone action > brassinosteroid > perception and signal transduction > receptor complex > signalling protein kinase (BSK)
Species: Glycine max
Database: MapMan bin assignment (PLAZA 5.0)
Identifier: 11.3.2.1.4
Parent bin: Phytohormone action > brassinosteroid > perception and signal transduction > receptor complex

Genes assigned to this bin (12):
Glyma.11G134000 LOC100781311 LOC100781583 LOC100793576 LOC100795258 LOC100797107 LOC100799260 LOC100804210 LOC100808907 LOC100814477 LOC100819210 LOC732542
